Organism: Zea mays B97
Source: MaizeGDB_E2P2_B97 E2P2 pathway table (computationally predicted pathway/genome database)

Reaction steps:
1. UDP-α-D-glucose + H2O + 2 NAD+ => UDP-α-D-glucuronate + 2 NADH + 3 H+ (EC 1.1.1.22)
   enzyme: UDP-glucose 6-dehydrogenase, encoded by Zm00018ab052650, Zm00018ab060170, Zm00018ab223020

Genes (3): Zm00018ab052650, Zm00018ab060170, Zm00018ab223020

This is the pathway UDP-α-D-glucuronate biosynthesis (from UDP-glucose)

Identifier: PWY-7346
Synonyms: UDP-α-D-glucuronate biosynthesis; UDP-glucuronic acid biosynthesis (from UDP-glucose); UDP-GlcA biosynthesis
Pathway class: UDP-sugar Biosynthesis
Part of: UDP-α-D-xylose biosynthesis
Linked pathways: UDP-α-D-glucose -> UDP-α-D-glucose biosynthesis I
Evidence in the reference record: experimental

Summary (from the reference record of this pathway):
General Background UDP-α-D-glucuronate is a common compound found in all kingdoms of life. In some Gram-negative bacteria it is a precursor for synthesis of the O-antigen, a component of the outer membrane lipopolysaccharides (see superpathway of UDP-glucose-derived O-antigen building blocks biosynthesis), or of cell wall components such as colanic acid (see colanic acid building blocks biosynthesis). In some Gram-positive bacteria it is involved in the synthesis of the capsular polysaccharide [PMID 7929009]. In plants a large amount of the cell-wall biomass is derived from UDP-α-D-glucuronate through the complex interconversion of nucleotide sugars (for review see [PMID 15134748]). UDP-α-D-glucuronate is converted to a number of other sugars including UDP-α-D-galacturonate, UDP-α-D-xylose and UDP-β-L-arabinopyranose (see UDP-sugars interconversion), which form diverse plant cell wall hemicellulose polymers. In animals UDP-α-D-glucuronate is an intermediate in the synthesis of L-ascorbate by certain organsisms (see L-ascorbate biosynthesis IV and L-ascorbate biosynthesis V). The other anomeric form, β-D-glucuronate, is found in glycosaminoglycan side chains of proteoglycan core proteins and polymers, such as hyaluronan and chondroitin sulfate. It is also the substrate for liver glucuronosyltransferases that glucuronidate xenobiotics and some endogenous compounds in an important pathway for the metabolism of toxins and drugs. The resulting glucuronides are rapidly excreted through the biliary tract or kidneys (in [PMID 9737970]). About This Pathway The most common route for formation of UDP-α-D-glucuronate is by the hydroxylation of UDP-α-D-glucose, catalyzed by EC 1.1.1.22, UDP-glucose 6-dehydrogenase. A second route has been observed in plants, starting with the polyol myo-inositol (see UDP-α-D-glucuronate biosynthesis (from myo-inositol)).
